Organism: Tolypocladium paradoxum. Proteins placed by automatic annotation (unreviewed entries).

Member: trimethyllysine dioxygenase (EC 1.14.11.8). Genes: TPAR_03022 (A0A2S4L2X7)
  N(6),N(6),N(6)-trimethyl-L-lysine + 2-oxoglutarate + O2 = (3S)-3-hydroxy-N(6),N(6),N(6)-trimethyl-L-lysine + succinate + CO2 [RHEA:14181]

Pathway: carnitine biosynthesis (amine and polyamine biosynthesis) in Tolypocladium paradoxum.
